A KEGG organism pathway
Organism: Gordonia polyisoprenivorans (Prokaryotes > Bacteria > Actinomycetota > Gordonia)
Genes are placed on KEGG's reference pathway by orthology. The organism may not use every step.

Reaction sequence 1
1. 5-Phospho-alpha-D-ribose 1-diphosphate <=> 1-(5-Phospho-D-ribosyl)-ATP. 1-(5-Phospho-D-ribosyl)-ATP + Diphosphate <=> ATP + 5-Phospho-alpha-D-ribose 1-diphosphate (R01071, EC 2.4.2.17). Catalysed by ATP phosphoribosyltransferase: hisG (GPOL_c23870).
2. 1-(5-Phospho-D-ribosyl)-ATP => Phosphoribosyl-AMP. 1-(5-Phospho-D-ribosyl)-ATP + H2O <=> Phosphoribosyl-AMP + Diphosphate (R04035, EC 3.6.1.31). Catalysed by phosphoribosyl-ATP pyrophosphohydrolase: hisE (GPOL_c23860).
3. Phosphoribosyl-AMP => 5-(5-Phospho-D-ribosylaminoformimino)-1-(5-phosphoribosyl)-imidazole-4-carboxamide. Phosphoribosyl-AMP + H2O <=> 5-(5-Phospho-D-ribosylaminoformimino)-1-(5-phosphoribosyl)-imidazole-4-carboxamide (R04037, EC 3.5.4.19). Catalysed by phosphoribosyl-AMP cyclohydrolase: hisI (GPOL_c27100).
4. 5-(5-Phospho-D-ribosylaminoformimino)-1-(5-phosphoribosyl)-imidazole-4-carboxamide <=> N-(5'-Phospho-D-1'-ribulosylformimino)-5-amino-1-(5''-phospho-D-ribosyl)-4-imidazolecarboxamide (R04640, EC 5.3.1.16). Catalysed by phosphoribosyl isomerase A: hisA (GPOL_c27130).
5. N-(5'-Phospho-D-1'-ribulosylformimino)-5-amino-1-(5''-phospho-D-ribosyl)-4-imidazolecarboxamide => D-erythro-1-(Imidazol-4-yl)glycerol 3-phosphate. N-(5'-Phospho-D-1'-ribulosylformimino)-5-amino-1-(5''-phospho-D-ribosyl)-4-imidazolecarboxamide + L-Glutamine <=> D-erythro-1-(Imidazol-4-yl)glycerol 3-phosphate + 1-(5'-Phosphoribosyl)-5-amino-4-imidazolecarboxamide + L-Glutamate (R04558, EC 4.3.2.10). Catalysed by imidazole glycerol-phosphate synthase subunit HisF: hisF (GPOL_c27110); imidazole glycerol-phosphate synthase subunit HisH: hisH (GPOL_c27150).
6. D-erythro-1-(Imidazol-4-yl)glycerol 3-phosphate => 3-(Imidazol-4-yl)-2-oxopropyl phosphate. D-erythro-1-(Imidazol-4-yl)glycerol 3-phosphate <=> 3-(Imidazol-4-yl)-2-oxopropyl phosphate + H2O (R03457, EC 4.2.1.19). Catalysed by imidazoleglycerol-phosphate dehydratase: hisB (GPOL_c27160).
7. 3-(Imidazol-4-yl)-2-oxopropyl phosphate <=> L-Histidinol phosphate. L-Histidinol phosphate + 2-Oxoglutarate <=> 3-(Imidazol-4-yl)-2-oxopropyl phosphate + L-Glutamate (R03243, EC 2.6.1.9). Catalysed by histidinol-phosphate aminotransferase: GPOL_c23280, hisC1 (GPOL_c27170), hisC2 (GPOL_c28570), GPOL_c44600, GPOL_c47740.
8. L-Histidinol phosphate => L-Histidinol. L-Histidinol phosphate + H2O <=> L-Histidinol + Orthophosphate (R03013, EC 3.1.3.15). Catalysed by histidinol-phosphatase: GPOL_c33090.
9. L-Histidinol => L-Histidinal. L-Histidinol + NAD+ <=> L-Histidinal + NADH + H+ (R03012, EC 1.1.1.23). Catalysed by histidinol dehydrogenase: hisD (GPOL_c27180).
10. L-Histidinal => L-Histidine. L-Histidinal + H2O + NAD+ <=> L-Histidine + NADH + H+ (R01163, EC 1.1.1.23). Catalysed by histidinol dehydrogenase: hisD.

Further reactions
L-Histidine => Hercynine. L-Histidine + 3 S-Adenosyl-L-methionine + H+ <=> Hercynine + 3 S-Adenosyl-L-homocysteine (R01169, EC 2.1.1.44). Catalysed by L-histidine Nalpha-methyltransferase: GPOL_c07980.
S-(Hercyn-2-yl)-L-cysteine S-oxide => Ergothioneine. S-(Hercyn-2-yl)-L-cysteine S-oxide + Reduced acceptor <=> Ergothioneine + Pyruvate + Ammonia + Acceptor (R11023, EC 4.4.1.36). Catalysed by hercynylcysteine S-oxide lyase: GPOL_c50050.
Imidazole-4-acetaldehyde => Imidazole-4-acetate. Imidazole-4-acetaldehyde + NAD+ + H2O <=> Imidazole-4-acetate + NADH + H+ (R04065, EC 1.2.1.3). Catalysed by aldehyde dehydrogenase (NAD+): GPOL_c02580, dhaS1 (GPOL_c14710), GPOL_c37100, GPOL_c42530.
N-Methylhistamine => Methylimidazole acetaldehyde. N-Methylhistamine + H2O + Oxygen <=> Methylimidazole acetaldehyde + Ammonia + Hydrogen peroxide (R04674, EC 1.4.3.4). Catalysed by monoamine oxidase: GPOL_c18690.

Compounds on the reference map, across all species
L-Glutamate; 2-Oxoglutarate; L-Aspartate; 5-Phospho-alpha-D-ribose 1-diphosphate; L-Histidine; Carnosine; Histamine; N-Formimino-L-glutamate; Urocanate; L-Histidinol; N-Formyl-L-aspartate; N-Formyl-L-glutamate; L-Histidinol phosphate; N(pi)-Methyl-L-histidine; beta-Alanyl-N(pi)-methyl-L-histidine; 3-(Imidazol-4-yl)-2-oxopropyl phosphate; L-Histidinal; 1-(5-Phospho-D-ribosyl)-ATP; Phosphoribosyl-AMP; Imidazole-4-acetate; Imidazol-5-yl-pyruvate; N-Formimino-L-aspartate; 4-Imidazolone-5-propanoate; 1-(5-Phosphoribosyl)imidazole-4-acetate; D-erythro-1-(Imidazol-4-yl)glycerol 3-phosphate; 1-(5'-Phosphoribosyl)-5-amino-4-imidazolecarboxamide; 5-(5-Phospho-D-ribosylaminoformimino)-1-(5-phosphoribosyl)-imidazole-4-carboxamide; N-(5'-Phospho-D-1'-ribulosylformimino)-5-amino-1-(5''-phospho-D-ribosyl)-4-imidazolecarboxamide; N-Methylhistamine; Imidazole-4-acetaldehyde; (1-Ribosylimidazole)-4-acetate; 4-Imidazolone-5-acetate; 4-(beta-Acetylaminoethyl)imidazole; Hydantoin-5-propionate; Imidazole lactate; Ergothioneine; Thiourocanic acid; 4-Oxoglutaramate; Hercynine; Methylimidazole acetaldehyde; Methylimidazoleacetic acid; N-Carbamyl-L-glutamate; Isoglutamine; Formylisoglutamine; Dihydrourocanate; S-(Hercyn-2-yl)-L-cysteine S-oxide; gamma-L-Glutamyl-S-(hercyn-2-yl)-L-cysteine S-oxide

This pathway is Histidine metabolism - Gordonia polyisoprenivorans.
KEGG pathway gpo00340
Class: Metabolism > Amino acid metabolism

Modules complete in this genome
Histidine biosynthesis, PRPP => histidine (M00026)

Related pathways
Pentose phosphate pathway; Purine metabolism; Alanine, aspartate and glutamate metabolism
